Propanoate metabolism in Janthinobacterium sp. B9-8
Subsystem of KBase model GCF_000969645.2, a genome-scale metabolic model of Janthinobacterium sp. B9-8. It holds 6 reactions and 7 genes.
The model file names no subsystems; reactions are grouped by the subsystem or pathway that their identifiers have in BiGG, VMH, KEGG or MetaCyc, so a group may be only a fragment of its pathway.

- CoA + 2-Oxobutyrate <=> Formate + Propionyl-CoA in the cytosol. propanoyl-CoA:formate C-propanoyltransferase (EC 2.3.1.-, 2.3.1.54), encoded by VN23_RS04180 and VN23_RS04185. KEGG R06987.
- Phosphate + Propionyl-CoA <=> CoA + Propionyl phosphate in the cytosol. propanoyl-CoA:phosphate propanoyltransferase (EC 2.3.1.-, 2.3.1.222, 2.3.1.8), encoded by VN23_RS05690 and VN23_RS16400. KEGG R00921.
- ATP + Propionate <=> ADP + Propionyl phosphate in the cytosol. ATP:propanoate phosphotransferase (EC 2.7.2.1, 2.7.2.15), encoded by VN23_RS17370 and VN23_RS16405. KEGG R01353.
- ATP + CoA + Propionate <=> ADP + Phosphate + Propionyl-CoA in the cytosol. Propanoate:CoA ligase (ADP-forming) (EC 6.2.1.13), encoded by VN23_RS20665. KEGG R00920.
- PPi + Propionyladenylate => ATP + Propionate in the cytosol. ATP:propanoate adenylyltransferase (EC 6.2.1.1, 6.2.1.17), encoded by VN23_RS20665. KEGG R01354.
- CoA + Propionyladenylate => AMP + H+ + Propionyl-CoA in the cytosol. Propionyladenylate:CoA propionyltransferase (EC 6.2.1.1, 6.2.1.17), encoded by VN23_RS20665. KEGG R00926.